L-methionine biosynthesis via de novo pathway in Halobacterium hubeiense

Class: Amino-acid biosynthesis. Proteins placed by automatic annotation (unreviewed entries).

Sub-pathway: L-homoserine from L-aspartate
Step 1 of 3: aspartate kinase (EC 2.7.2.4). Genes: lysC (HHUB_3743, A0A0U5H7W3)
  L-aspartate + ATP = 4-phospho-L-aspartate + ADP [RHEA:23776]

Sub-pathway: O-acetyl-L-homoserine from L-homoserine
Step 1 of 1: homoserine O-acetyltransferase (EC 2.3.1.31). Genes: metX (HHUB_3662, A0A0U5H7M7)
  L-homoserine + acetyl-CoA = O-acetyl-L-homoserine + CoA [RHEA:13701]

Not placed at a step:
Other members. Genes: hom (HHUB_1259, A0A0U5GZY3), metE1 (HHUB_2785, A0A0U5H422)
